MapMan bin: Protein translocation > nucleus > nucleocytoplasmic transport > nuclear pore complex (NPC) > outer ring > scaffold nucleoporin (NUP160)
Species: Selaginella moellendorffii
Database: MapMan bin assignment (PLAZA 5.0)
Identifier: 23.5.1.1.1.1
Parent bin: Protein translocation > nucleus > nucleocytoplasmic transport > nuclear pore complex (NPC) > outer ring

Genes assigned to this bin (1):
- SMO239G0052
